Pathway: Nitrogen metabolism - Mesoflavibacter sp. HG96
KEGG pathway mesq00910
Organism: Mesoflavibacter sp. HG96 (Prokaryotes > Bacteria > Bacteroidota > Mesoflavibacter)
Derived from the reference map by orthology, which does not show that the pathway is active here.
Only part of this genome's gene assignments is listed here.
Class: Metabolism > Energy metabolism

Reactions
Ammonia => L-Glutamine. ATP + L-Glutamate + Ammonia <=> ADP + Orthophosphate + L-Glutamine (R00253, EC 6.3.1.2). Catalysed by glutamine synthetase: C7H62_1766, C7H62_1767.
L-Glutamate <=> Ammonia. L-Glutamate + NADP+ + H2O <=> 2-Oxoglutarate + Ammonia + NADPH + H+ (R00248, EC 1.4.1.13, 1.4.1.4). Catalysed by glutamate dehydrogenase (NADP+): C7H62_1253; glutamate synthase (NADPH) large chain: C7H62_0628; glutamate synthase (NADPH) small chain: C7H62_0627.
L-Glutamine => L-Glutamate. 2 L-Glutamate + NADP+ <=> L-Glutamine + 2-Oxoglutarate + NADPH + H+ (R00114, EC 1.4.1.13). Catalysed by glutamate synthase (NADPH) large chain: C7H62_0628; glutamate synthase (NADPH) small chain: C7H62_0627.
CO2 => HCO3-. HCO3- + H+ <=> CO2 + H2O (R10092, EC 4.2.1.1). Catalysed by carbonic anhydrase: C7H62_1216.
2-Nitropropane => Nitrite. Ethylnitronate + Oxygen + Reduced FMN <=> Acetaldehyde + Nitrite + FMN + H2O (R00025, EC 1.13.12.16). Catalysed by nitronate monooxygenase: C7H62_2613.
